Organism: Bifidobacterium moukalabense DSM 27321. Proteins placed by automatic annotation (unreviewed entries).

Other members. Genes: BMOU_1954 (W4N7M9), BMOU_0883 (W4N8P7)

Pathway: 1-deoxy-D-xylulose 5-phosphate biosynthesis (metabolic intermediate biosynthesis) in Bifidobacterium moukalabense DSM 27321.
